# ERF3 targets

Organism: Arabidopsis thaliana
Source: PlantRegMap
Method: promoter motif matches that lie in conserved elements or pass the FunTFBS conservation filter

Targets with a functional binding site (FunTFBS) (457):
AT2G21720, AT1G47900, AT2G43210, MLO9, AT1G58684, AT3G02740, AT3G29305, AT1G18460, ATL43, KRP6, PEX13, NSN1, MLO13, AT5G40530, AT3G05570, AT2G46900, AT4G00893, BGLU46, SKIP5, AT5G51130, AT3G49410, TOC75-IV, AT5G54860, AT4G31150, AT1G26235,
AT1G77480, IDH-V, MAB1, AT5G20181, AT2G12190, AT5G05550, AT2G07746, ABO5, PDIL5-1, AT4G28010, AT3G03100, AT2G21810, MYB77, PnsL2, AT4G13720, AT2G35050, AT5G02870, ELO3, LSMT-L, AT3G43590, ERD9, AT5G28660, AT4G25210, AT1G08845, AT5G14850,
AT5G53010, AT5G55380, AT3G26490, AT3G10680, AT1G06200, AT1G75810, AT2G21700, AT2G02730, TTN5, AT1G23700, TRM10, FBL17, AT2G07521, AT1G58150, AT1G73230, AT4G18905, AT5G48835, AT2G01060, STP9, RAD51B, AT5G59945, AT3G62120, PABN1, NTRC, AT3G22100,
HY5, NAGK, AT5G19900, HEN2, AT1G02960, RHL2, AT3G09670, AT1G26750, AT3G62810, AT2G44735, LSM3A, AT2G17705, ELF4, AT2G04540, PPa3, AT1G30690, CIPK18, RPS28, AT3G04350, AT2G44255, AT3G20650, AT1G15830, FHIT, AT2G38660, LGT8,
AT4G25386, AT1G55880, UNE11, AT5G67220, PI-4KBETA2, AT1G50510, HDH, AT5G55670, EMB3129, AT4G21300, AT3G23620, MIR158a, STY1, AT1G33415, ECR1, EMB93, DI21, ATSTE24, AT1G21200, AT3G22180, BAM7, HSFA3, FRS5, AT4G28005, OTP43,
AT1G25360, AT5G67170, MED22B, ELP2, LEJ1, BIO2, emb2737, PEX19-2, AT2G45685, AT3G61100, STR16, AT5G16220, AT4G37380, HVA22K, AT1G11020, AT3G15260, AT5G59060, AT1G69070, AT3G19630, AT2G31920, AT1G29320, ELF7, AT2G37585, AT3G57210, PAB2,
AT4G10030, AT5G02730, PUB23, AAT, AT2G44640, ACS12, CPSF73-II, AT5G58530, AT2G01480, SS4, RPB5E, HAM2, AT1G32630, RAE1, RLK, AT3G50230, emb2742, AT3G27865, AT3G10860, AT4G02250, AT4G06534, AT2G32160, AT2G40020, AT4G33467, DRB4,
AT4G33905, AT5G27390, AT4G03460, AT5G66240, AT4G30097, WIN1, AT4G18150, ADNT1, NOL, AT5G46390, TIM13, CP12-3, AT5G63000, AT4G21110, AT2G37320, AT3G44010, CER7, AT3G51250, SDH2-3, AT2G30560, SLO1, PP2-B1, AT1G06210, AT2G31140, OEP16-1,
AT4G32510, AT1G71490, AT4G26490, AT3G05110, AT5G47090, AT2G10608, AT2G45023, DRM2, FUT13, HAP6, MAA3, MCM8, AT5G59070, AT5G37930, AT1G72090, HIT3, AT5G58210, AT5G55580, AT-IE, RPI2, AT4G18230, AT1G02890, LpxC4, PGSIP6, AT2G41945,
AT1G59885, AGL30, AT2G43370, EMB3143, AT5G23535, AT3G06470, AT2G35040, AT5G07150, AT5G56140, NF-YC11, AT5G49555, HIT1, RAN-1, AT3G25210, AT3G24860, AT3G49645, AT1G34020, AT4G25680, AT5G49400, OTP85, AT2G32130, VPS15, UKL3, PUM1, AT1G69300,
UCP3, AT3G07055, AT1G62970, RS27A, AT4G02750, SAR3, ARO1, COAD, AT2G17630, RLP55, AT2G26810, AT3G23940, AT2G17850, AT2G35220, AT1G01830, AT1G16740, RBP47B, AT1G16430, EDA9, AT2G33140, AP1, AT2G41950, AT1G05136, AT4G16510, AT4G16710,
AT2G25200, AT4G30845, CYCP4;1, AT1G78840, AT1G20290, AT5G40520, AT3G22660, AT1G55890, RECQL2, AT3G44020, AT4G14145, AT1G31870, PAP15, CYP97A3, AT1G21528, AT3G26580, STY2, AT2G39300, SEC8, SULA, AT2G45030, AT1G53760, RVE8, ACP3, CAL,
HDA15, AT1G08280, AT5G23520, AT2G20330, AT3G01820, AT5G63010, AT1G58983, AT3G48237, AT1G32120, AT1G60080, AT4G35730, AT3G57570, AT5G46650, AT1G77170, AT4G30990, AT5G59740, AT1G11010, AT1G73940, AT2G35945, AT1G75340, GPAT6, AT2G13422, HVA22H, SK21, AT2G19410,
AT3G03230, MYBR1, AT5G10650, PERK7, AT3G08960, AT1G32620, NPX1, AT5G24980, AT2G42650, AT3G03020, PUB49, AT4G28020, AT2G02970, AT2G44730, AT2G38330, PRORP2, AT3G50140, AT3G01920, LpxC1, NAP7, AT5G42770, AT5G19960, AT2G20280, PDF2, AT5G18180,
AT5G06120, AT2G22400, AT4G32160, AT5G48830, AT5G10130, EIF3E, AT3G08910, FLD, AT5G65170, SOX, RRP41L, PK1, INO80, AT3G49400, PLS, BTF3, AT5G27860, AT2G23070, AT5G01175, emb2411, AT5G07760, AT5G49700, AT1G31790, AT1G01448, Cpn60beta4,
TSA1, AT4G04614, AT4G08868, AT2G01220, AT3G58660, AT1G57720, AT4G01400, AT2G34290, AT4G15830, AT3G50250, ATGRIP, AT2G39020, AT3G04490, AT2G21290, RIBA3, AT1G43245, AT4G14310, AT2G20060, EIF2 BETA, AT5G57070, TEX1, AT5G06210, PAA1, UP6, AT3G10750,
LCL1, XRN3, AT3G59068, AT4G23520, AT3G53890, AT2G46160, AT5G53070, KEA4, AT4G26480, AT1G44542, ABR1, AT3G50825, PEP, AT2G37310, AT2G39530, AT3G50860, RIN1, AT2G43140, BT2, AT5G37310, emb1974, AT5G45095, emb2734, XXT4, AT1G06840,
AT2G23118, AT2G14255, AT4G32900, ATVPS33, AT1G32610, AT3G29310, AT3G03010, AT1G65550, SAR1, AT2G40760, AT3G07300, SYP121, DAA1, AT5G45790, AT1G19485, CKA3, NAC015, PERK14, AT4G17920, AT5G02815, CIB22, BZIP61, AT1G15825, AT4G39590, MIR414,
AT1G68140, AT2G21690, AT5G47690, RLK902, AT1G26160, AT4G00895, AT3G22470

Targets with a motif in a conserved element (1135):
SYN1, AT5G15400, REV7, AT2G48080, ATSUV3, PDCB5, AT3G19620, AT3G09680, URED, AT5G65305, AMT1;1, AT2G39690, MRH2, rpl22, ENODL8, ATG12A, AT3G16010, NAC077, AT-HSFA7B, AT1G27213, AT3G51190, AT1G66510, AT2G01400, emb2731, AT2G19630,
AT5G60610, AT2G19550, AT5G05600, AT5G66960, cPT9, AT4G35850, AT2G17030, AT5G10920, AT1G07310, PIMT2, AT4G39986, AT5G17270, AT1G65030, SKIP2, AT2G03667, AT3G12260, AT4G24030, LINC1, Y14, AT4G15810, AT3G18291, EMB2219, AT1G72570, AT1G78280, ATUBC2-1,
AT3G06150, AT3G17740, AT3G01800, ET2, AT3G48460, AT3G27240, AT1G11125, AT1G44960, AT5G61880, AT5G62840, AT5G44540, MYC3, AT1G19980, NHL22, ASN3, AT5G58490, AT3G13500, AT1G03150, TAP38, AT1G72020, SECE1, CRF1, GolS1, AT5G65400, AT1G52510,
AT5G27970, AT4G13500, EMB1968, AT2G36430, ISPF, AT5G06360, ORC3, AT1G29030, WRKY39, AT3G15200, AT5G17370, AT5G11460, AT1G49150, GSL11, AT3G62620, E1 ALPHA, AT3G61800, AT1G18540, AT3G10030, AT3G42660, AT1G33250, UNE2, NUDX1, RHB1A, AT3G50790,
AT3G54000, AT5G67411, AT1G64140, emb1473, AT2G02400, CSLG1, AT5G38840, AT5G39535, SWI3C, ATKRS-1, AT2G44970, AT3G09410, AT3G60176, AT4G11380, AT5G42110, AT3G62710, FMO GS-OX5, APO4, AT1G04840, AT5G01712, AT1G71740, AT1G01910, AT3G51320, MSH3, AT4G32960,
AT5G63690, AT1G53330, AT1G51550, AT3G58600, rps15ab, HSI2, AT4G08460, AT3G61010, AT1G56180, CAT9, AT2G29820, AT2G42020, APC7, AT1G57850, AT5G36280, AT3G57980, MYB97, AT1G13820, AT1G43860, OPT4, AT1G65080, E2F1, AT2G46230, CKB2, AT2G47310,
MEKK1, AT2G27505, AT3G63400, AT4G24840, AT1G14640, CH1, AT5G64680, AT1G23280, AT5G53850, XRCC2, AT4G39345, CDF1, TAS2, SIP2, AT3G51325, AT3G60910, AT3G56830, PRMT10, RAP2.7, cPT4, AT1G72100, PNM1, AT5G48240, AT3G17626, TAF6B,
AT4G27870, TIC21, AT1G62790, AT5G11330, CBL, ATMG00960, AT4G00305, AT5G38220, AT3G49930, AT1G52220, GCL2, RAD54, AT1G22320, MYB5, AT5G49840, AT5G64735, AT4G18400, AT1G14345, AT3G26360, 2-Cys Prx B, CFIM-25, AT1G50410, AT1G30910, AT5G13830, AT4G34840,
AT1G77940, AT5G43590, AT2G01021, FTRA2, LARP6c, NDL1, AT3G56130, RPS2, AT1G80550, BIOF, TOM2B, NFXL2, AT1G24360, AT4G00590, PEX1, HB-8, UCH1, AT3G25430, AT4G28430, ELF4-L1, AT1G48450, AT5G62900, MGT5, AT5G10710, AT5G01940,
AT3G09430, AT4G36580, AT3G50651, AT5G07140, OSM34, CSR1, AT4G19190, AT4G23885, MS5, AT5G61490, AT5G16860, AT2G23390, AT1G71850, AT3G58140, AT5G19300, AT1G18560, AT3G46450, AT4G21770, AT4G08580, AT5G50230, AT1G71370, AT1G05840, AT1G08410, AT4G10740, NF-YC1,
AT4G15030, AT2G33420, SDG20, FLU, APG10, RTL1, TERT, AT5G63550, AT1G04945, AT2G04090, SBE2.2, AT3G45050, AT1G62333, AT5G05670, PFK2, OLEO1, AT5G05330, AT1G64107, AT1G49140, AT1G73470, AT5G18525, WTF1, ATBET12, STIPL1, AT4G35270,
GLT1, AT4G30680, ATMG00940, AT1G02370, emb1688, AT5G08500, AT1G35830, AT4G25550, FZL, AT3G61240, AT1G68568, GCH, AT1G04720, AT1G80750, AT2G28920, AT1G29965, EMB2752, AT2G19730, CYCP1;1, APG1, ETR1, AT1G63390, AT5G06980, AT2G37240, AT3G09630,
AT4G21926, AT3G02650, MES13, AT2G23321, AT2G42240, AT5G66840, LWD2, AT5G60963, ROS3, AT3G01060, EME1A, AT2G01020, UPL1, AT4G20790, AT1G74060, AT3G47010, AT5G51140, AT1G63110, AT1G12800, AT4G24025, AT2G04520, AT5G51380, PGN, FIO1, ADS2,
AT4G18940, AT2G20784, BSK11, AT1G37000, UMAMIT43-psi, AT5G14680, AT5G07980, AT1G75335, AT3G56020, BTI1, AT3G01620, AT3G11960, AT1G73820, AT1G07119, AT5G17380, LOH1, AT1G16650, AT3G51980, HA2, AT5G24450, AT4G29420, AT5G08090, AT4G17085, AT1G27570, AT5G57370,
AT2G37362, BSK9, NHL8, AT5G53490, MLH1, AT1G79915, AT5G58450, AT4G23330, PGPS2, AT5G65220, AT1G12020, SETH3, AT5G26890, AtPOT1b, RAPTOR1, AT5G11340, AT3G62500, AT4G11300, TFIIS, AT1G65280, AT1G02816, AT3G01940, TOM22-V, AT5G65445, CDSP32,
AT5G42950, AT3G45040, AT2G06960, AT1G22860, AT5G18200, AT3G61111, LCV1, AN, SHOT1, AT4G26555, LGT9, ALG3, AT3G49925, ABCB3, FLA20, AT1G48460, AT1G12790, AT4G26210, AT3G02420, AT2G33847, AT1G20691, AT4G33060, AT2G24030, AT3G52460, MRPL11,
SNRK2.3, Fes1C, AT1G14810, AT3G49100, AT3G18430, CRK24, AT4G02725, IMPA-7, AT1G31460, VRN5, SS1, AT1G20480, AT5G44450, AT3G62950, TIM17-1, AT2G34970, AT5G58980, AT1G02750, AT5G57710, BET10, NAC019, AT2G36053, HSBP, AT3G61160, AT1G63490,
AT4G18815, AT1G53325, AT1G80620, AT1G13610, AT5G65207, AT5G57150, AT4G21720, AT2G04230, CAT5, AT2G41225, AT2G31550, QUA1, ALPHA-VPE, AT2G37035, AT-HF, BBM, AT1G71900, CFM2, AT1G23680, AT4G35380, AT1G31410, AT4G27590, AT3G01790, VPS35C, SCAR2,
AT3G21215, AT5G50890, ENODL7, AT4G04790, AT5G51770, CIL, AT1G62590, PPK1, MYB42, NDPK2, KRP2, AT2G31725, AT5G49530, ASG3, RANGAP1, AT3G54750, PMDH2, CEV1, AT4G26120, CRY3, AT1G30820, AT3G29763, NET3A, AT1G70150, EMB2762,
AT5G25270, AT1G74270, AT4G07950, PSAH2, EMB3142, PERK6, CNGC6, FBS4, AT1G62780, AT5G18540, AT1G79290, ADR1-L2, AT1G77405, AT5G48730, AT3G17620, AT3G18410, AT1G52680, AT1G08390, AT1G10720, AT5G10695, STV1, AT3G04160, AT3G09500, AT4G01990, AT5G61865,
SOS5, AT2G43110, VHP2;2, AT3G25160, BETA-OHASE 1, AT5G61412, AT5G07950, XIF, Lhca6, AT5G38520, ATMG00140, CAX2, DGD1, ATMG00950, AT1G20065, PPT1, EC1.4, AT3G41979, AT3G25716, AT3G55780, AT4G02820, AT4G35655, AT1G63300, AT2G41830, CML37,
AKR2, AT5G62580, AT4G19220, AT3G24332, AT2G41760, AT5G44330, AT1G15900, FIP2, AT4G33760, HB20, AT1G23410, AT1G12130, MAML-4, AT4G31430, AT1G02160, AT5G41761, AT3G49910, AT3G45400, AT1G01890, CBL3, AT1G21350, AT4G33355, AT3G24040, AT5G25070, AT5G35100,
MORF6, AT2G03470, AT4G38140, OGG1, OCP3, AT3G47890, AT4G38932, AT5G02740, MSRA5, AT4G31880, AT5G13760, AT3G18880, IRX9-L, AT3G15670, EDA12, DBP1, PRA1.F4, AT2G18400, AT1G65020, AT1G14310, AT5G55220, AT3G55720, AT4G31695, ERL2, LHCB4.2,
AT1G30800, AT3G62470, WRKY15, HCEF1, AT1G20060, KDTA, PIP2;4, AT5G52960, MIR864, AT4G24070, AT3G47675, SK20, CPK5, TET12, LBD41, AT2G04790, AT5G56940, FLA10, UBP7, AT5G41690, AT3G13700, UMAMIT42, NOXY38, CGL1, AT3G06970,
AT4G27852, AT1G14060, AT2G48100, AT3G12390, AT1G72030, PIRL2, AT3G13223, AT3G43410, ABCG31, AT5G58410, AT2G27660, TPR16, AT2G46490, ICME-LIKE2, AT1G08710, ATS1, AT2G18410, AT3G09580, AT2G35140, AT1G48640, MOS7, RS31a, AT1G26330, AT3G44190, AT5G16235,
UGT71B1, TAF15b, AT1G12030, LPA1, AT5G58480, AT3G61715, AT2G40660, AT4G38120, AT2G39805, AT5G04670, AT4G36808, AT1G22730, AT4G21065, FBH4, AT1G65230, DHAR3, EMB1789, AT3G48490, AT5G50090, OVA5, MEF19, AMK2, AT1G30890, FASS, ATG10,
AT5G58000, AT2G24320, MEF29, AT4G23820, EIF4B1, AT3G02760, RABC2A, ATRAD17, PP7, AT3G11450, AT4G08800, AT-HSFA5, GXM2, AT2G40270, AT2G32415, IMPL1, AT1G49650, AT5G56460, AT3G56770, AT1G78250, AT2G33550, SHI, AT3G03150, ABCB29, RPL27AB,
OVA1, AT5G05510, AT1G17350, AT3G07530, AT4G26542, CLUB, AT1G56400, AT5G66860, AT3G01085, RBP47A, ALDH5F1, ORC5, AT5G66430, ESP1, AT4G00342, AT3G22980, WRKY17, AT2G39518, AT4G10750, AT1G10310, AT5G47360, MPK9, P5CS1, ACD1-LIKE, AT5G49110,
GAUT3, AT4G06599, AT1G74929, AT1G70630, AT1G71000, AT5G61620, AT2G35859, BEH4, AT5G42120, GEK1, AT1G15125, RIE1, MSH4, PUX5, BAG6, AT5G05910, AT1G73885, PREP2, ITPK1, GPCR, AT1G75210, PTP1, AT3G45880, AGO5, CalS7,
AT3G01360, PA200, XCT, MYB122, IMD2, AT3G06320, AT2G45530, AT3G02080, AT5G01780, AT1G61410, AT5G41650, AT5G24170, AT1G06730, AT1G71350, AT3G26480, AT5G51790, PHB2, AT1G64142, GUN4, ATMG01380, AT2G03660, PGM, FHY1, AT1G33290, AT1G49170,
AT4G01865, AT5G25080, AT3G08680, AT1G28530, AT1G76590, SRF6, PTAC6, AT3G45820, RAD23C, OTC, AT3G11100, AT5G04885, AT1G67792, AT1G33330, AT3G06180, SDHAF2, AT2G43720, AT3G03610, AT2G44420, PSAH-1, AT1G63400, RLP51, AT1G09195, AT2G43235, FEI1,
AAE1, AT4G01995, AT1G55265, NDB2, CESA2, AT4G10815, AT3G56120, AT1G10320, EXO70D3, EXO70B2, AT1G78990, AT3G16740, AT5G05450, AT4G31810, AT3G58450, AT5G11960, mtACP2, CPB, AT5G35660, AT1G64500, AT1G56500, AT3G09720, AT5G07135, VFB1, ABCI20,
PSAO, AT5G15190, AT2G24960, AT1G02740, IMS1, AT2G01710, AT5G12100, Tic22-III, WOX2, AT4G01040, AT3G61810, AT1G34360, FLA13, APX6, AT5G02830, ASA2, AT1G14780, HOS1, EMB2261, AT3G60770, ATRPAC42, ABCB12, AT1G52750, AT5G47930, AT2G44040,
AT1G51090, AT1G08750, AT4G39838, AT1G68770, AT5G45740, AT2G43800, AT5G63070, AT1G78790, MS3, AT1G24350, AT5G65495, AT4G27090, AT5G33280, BGAL16, CPK16, AT5G04810, AMT1;4, AT5G51900, PPa4, AT1G08400, AT5G47180, AT2G21380, AT2G22530, AT5G67010, AT5G02280,
SAF1, AT3G11800, LFR, LTPG1, CNGC18, AT5G21378, RALF23, AT3G19274, AT2G07768, ARP5, NF-YC4, AT2G44200, UBP17, AT5G06670, AT5G55600, AT5G08110, AT5G49560, ATMG00640, AT3G50370, AT3G05250, AT3G47020, ARP7, AT5G41640, AT3G45830, CEL5,
AT3G26700, AT1G21770, AT5G21020, AT3G06962, AT1G66900, AT5G58030, EYE, NRAMP1, AT1G33360, AT2G36240, AT2G07640, MYB11, AT1G03650, AT3G62360, AT5G11280, AT2G38680, AT3G04780, AT1G06470, AT1G03140, AGD6, PHR1, AT5G14050, AT2G28600, WOX11, AT1G44780,
AT1G69460, AT3G29330, AT4G27510, AT4G20080, GIP1, AT1G18280, ABO6, ARR3, EDA35, AT5G18380, AT5G08415, AT4G04940, AT3G58110, AT2G35850, AT3G09730, FRL1, AT1G56140, HUB2, WRKY25, AT1G69000, AT5G38212, AT1G28540, MYB119, AT3G18720, ILP1,
AT1G48560, AT5G62650, AT5G35945, HP6, AT2G30020, AT3G12385, AT2G25800, PP2-A15, AT2G28790, VPS20.1, CUL1, AT5G20190, AT1G73750, AT3G48810, AT5G63480, NIT4, ERF38, AT1G02870, UGT85A4, AIRP2, AT5G65490, AT4G23930, AGP15, AT5G51110, COS1,
PP2-A1, NTH2, AT3G45770, AT1G33350, AT3G19360, AT2G01070, CCD7, GLCAK, ATE2, DEAR2, AT4G33910, VPS45, TAF15, AT3G06520, AT2G38430, AT5G14820, ARR9, NADK3, NHL25, DPMS1, NRPB2, PRA1.E, ACC1, AT2G28960, AT5G06280,
AT1G61415, AGO3, VHA-E2, AT2G42230, AT1G63550, AT3G11640, VIP3, AT3G29300, CLE40, RAP2.9, AT3G57630, AT3G55160, RBP45A, AT1G63850, AT5G35930, AT2G47020, AT4G39404, HMGB2, AT5G27990, AT1G79020, AT1G56085, AT3G48800, AT1G44920, AT5G22794, AT1G18680,
LBD19, AT1G71730, AT1G06050, RIBA2, AT2G17020, AT4G15820, FC1, CPK15, AT5G13620, AT4G00585, AT5G11850, SEN1, AT1G32530, AT1G01920, RBL2, AT3G05350, TIM23-1, AT3G62450, RS2Z32, MBAC1, AT1G70590, SK2, BARD1, RAB7B, AT1G59359,
SDH4, AT3G59980, AT1G52930, AT1G61770, AT3G62370, AT3G19508, AT4G18460, AT5G10660, AT5G67630, AT3G07760, RPS14, AT5G07960, AT5G61350, RMI1, PAR2, AT3G63480, OCT3, ATMG01370, AT3G26630, AT5G17360, AT2G43120, AT1G48950, EBS5, AT3G56870, AT1G06720,
NDP1, AT2G18900, AT4G18465, AT1G72530, MAKR1, AT5G16420, AT4G19150, AT4G39150, SVR1, PnsB1, AT4G38710, AT3G62540, VP2, AT3G11250, RUS1, Tic20-I, AT4G40050, MGP3, AT5G16340, AT1G21610, ASHR2, AT2G44198, AT1G16570, AT1G10330, AT3G07215,
AT2G25640, UTR1, AT3G52860, CDPK6, ATATH8, FH3, ATMG00060, ACA4, AT1G14686, AT4G27100, AT1G05720, AT1G56080, HB26, AT4G14920, AT3G18295, AT3G10113, AT1G06060, AT3G50130, ACP4, AT3G11460, CLPR1, AT1G63980, AT2G20920, rps19, AT2G01810,
LPPbeta, AT4G01270, AT1G11510, AT3G14120, AT1G75200, RAD23A, MIR161, AT5G46430, AT1G48550, AT1G05380, EIF2, STK, MES17, PHOS32, AT5G51960, ACA11, LACS6, AT5G01710, cpHsc70-2, SUVH3, AOR, AT1G23750, GSTF7, AT1G07615, AT4G19390,
AT5G05965, AT2G10550, AT5G64670, PRMT3, AT1G79075, FtsHi1, ITPK4, ATKDSA2, CCS, AT5G61170

Transcription factor gene: AT1G50640
Family: ERF
Product: ethylene responsive element binding factor 3
